A KEGG organism pathway
Organism: Oceaniradius stylonematis (Prokaryotes > Bacteria > Alphaproteobacteria > Oceaniradius)
Genes are placed on KEGG's reference pathway by orthology. The organism may not use every step.

## Genes
- ABWH87_16940: RNA pyrophosphohydrolase [K08311; EC 3.6.1.-]
- ABWH87_06105: ribonuclease E/G [K08300; EC 3.1.26.12]
- eno (ABWH87_08860): (GenBank) phosphopyruvate hydratase [K01689; EC 4.2.1.11]
- pnp (ABWH87_02215): (GenBank) polyribonucleotide nucleotidyltransferase [K00962; EC 2.7.7.8]
- ABWH87_00415: DEAD/DEAH box helicase [K11927; EC 5.6.2.7]
- rnr (ABWH87_05945): (GenBank) ribonuclease R [K12573; EC 3.1.13.1]
- rho (ABWH87_17480): (GenBank) transcription termination factor Rho [K03628]
- ABWH87_05855: ribonuclease J [K12574; EC 3.1.-.-]
- dnaK (ABWH87_01645): (GenBank) molecular chaperone DnaK [K04043]
- groL (ABWH87_01125): (GenBank) chaperonin GroEL [K04077; EC 5.6.1.7]
- hfq (ABWH87_08770): (GenBank) RNA chaperone Hfq [K03666]
- ABWH87_05315: RNA degradosome polyphosphate kinase [K00937; EC 2.7.4.1]
- ppk2 (ABWH87_00245): (GenBank) polyphosphate kinase 2 [K22468; EC 2.7.4.34]
- ppk2 (ABWH87_03265): (GenBank) polyphosphate kinase 2 [K22468; EC 2.7.4.34]
- ABWH87_12805: CCA tRNA nucleotidyltransferase [K00970; EC 2.7.7.19]

This pathway is RNA degradation - Oceaniradius stylonematis.
KEGG pathway ost03018
Class: Genetic Information Processing > Folding, sorting and degradation

The correct processing, quality control and turnover of cellular RNA molecules are critical to many aspects in the expression of genetic information. In eukaryotes, two major pathways of mRNA decay exist and both pathways are initiated by poly(A) shortening of the mRNA. In the 5' to 3' pathway, this is followed by decapping which then permits the 5' to 3' exonucleolytic degradation of transcripts. In the 3' to 5' pathway, the exosome, a large multisubunit complex, plays a key role. The exosome exists in archaeal cells, too. In bacteria, endoribonuclease E, a key enzyme involved in RNA decay and processing, organizes a protein complex called degradosome. RNase E or R interacts with the phosphate-dependent exoribonuclease polynucleotide phosphorylase, DEAD-box helicases, and additional factors in the RNA-degrading complex.
